A KEGG organism pathway
Organism: Pseudomonas fuscovaginae (Prokaryotes > Bacteria > other Gammaproteobacteria > Pseudomonas)
Genes are placed on KEGG's reference pathway by orthology. The organism may not use every step.
Only part of this genome's gene assignments is listed here.

Reaction sequence 1 (genes listed for only part of it)
(1) 3-Phospho-D-glycerate => 3-Phosphonooxypyruvate. Reaction R01513.
(2) 3-Phosphonooxypyruvate => O-Phospho-L-serine. O-Phospho-L-serine + 2-Oxoglutarate <=> 3-Phosphonooxypyruvate + L-Glutamate (R04173, EC 2.6.1.52). Catalysed by phosphoserine aminotransferase: serC (NLK61_22490).
(3) O-Phospho-L-serine => L-Serine. O-Phospho-L-serine + H2O <=> L-Serine + Orthophosphate (R00582, EC 3.1.3.3). Catalysed by phosphoserine phosphatase: serB (NLK61_10780).

Further reactions
* 2-Phospho-D-glycerate <=> Phosphoenolpyruvate. 2-Phospho-D-glycerate <=> Phosphoenolpyruvate + H2O (R00658, EC 4.2.1.11). Catalysed by enolase 1/2/3: eno (NLK61_07215).
* Phosphoenolpyruvate => Oxaloacetate. Orthophosphate + Oxaloacetate <=> H2O + Phosphoenolpyruvate + CO2 (R00345, EC 4.1.1.31). Catalysed by phosphoenolpyruvate carboxylase: ppc (NLK61_07495).
* Acetyl phosphate <=> Acetyl-CoA. Acetyl-CoA + Orthophosphate <=> CoA + Acetyl phosphate (R00230, EC 2.3.1.8). Catalysed by phosphate acetyltransferase: pta (NLK61_18365).
* Acetate <=> Acetyl-CoA. ATP + Acetate + CoA <=> AMP + Diphosphate + Acetyl-CoA (R00235, EC 6.2.1.1). Catalysed by acetyl-CoA synthetase: NLK61_01120.
* Glycerone phosphate <=> D-Fructose 1,6-bisphosphate. D-Fructose 1,6-bisphosphate <=> Glycerone phosphate + D-Glyceraldehyde 3-phosphate (R01068, EC 4.1.2.13). Catalysed by fructose-bisphosphate aldolase, class II: fba (NLK61_15735).
* 2-Phospho-D-glycerate <=> 3-Phospho-D-glycerate (R01518, EC 5.4.2.12). Catalysed by 2,3-bisphosphoglycerate-independent phosphoglycerate mutase: gpmI (NLK61_11645).
* Formate => CO2. Formate + NAD+ <=> H+ + CO2 + NADH (R00519, EC 1.17.1.9). Catalysed by formate dehydrogenase major subunit: fdhF (NLK61_08030); formate dehydrogenase iron-sulfur subunit: NLK61_08025; formate dehydrogenase subunit gamma: NLK61_08020.
* Pyruvate => Phosphoenolpyruvate. ATP + Pyruvate + H2O <=> AMP + Phosphoenolpyruvate + Orthophosphate (R00199, EC 2.7.9.2). Catalysed by pyruvate, water dikinase: ppsA (NLK61_05595).
* S-Formylglutathione => Formate. S-Formylglutathione + H2O <=> Formate + Glutathione (R00527, EC 3.1.2.12). Catalysed by S-formylglutathione hydrolase: fghA (NLK61_07190).

Name of this pathway: Methane metabolism - Pseudomonas fuscovaginae
KEGG pathway pfuv00680
Class: Metabolism > Energy metabolism

Methane is metabolized principally by methanotrophs and methanogens in the global carbon cycle. Methanotrophs consume methane as the only source of carbon, while methanogens produce methane as a metabolic byproduct. Methylotrophs, which are microorganisms that can obtain energy for growth by oxidizing one-carbon compounds, such as methanol and methane, are situated between methanotrophs and methanogens. Methanogens can obtain energy for growth by converting a limited number of substrates to methane under anaerobic conditions. Three types of methanogenic pathways are known: CO2 to methane, methanol to methane, and acetate to methane. Methanogens use 2-mercaptoethanesulfonate (CoM; coenzyme M) as the terminal methyl carrier in methanogenesis and have four enzymes for CoM biosynthesis. Coenzyme B-Coenzyme M heterodisulfide reductase (Hdr), requiring for the final reaction steps of methanogenic pathway, is divided into two types: cytoplasmic HdrABC in most methanogens and membrane-bound HdrED in Methanosarcina species. In methanotrophs and methyltrophs methane is oxidized to form formaldehyde, which is at the diverging point for further oxidation to CO2 for energy source and assimilation for biosynthesis. There are three pathways that convert formaldehyde to C2 or C3 compounds: serine pathway, ribulose monophosphate pathway, and xylulose monophosphate pathway. The first two pathways are found in prokaryotes and the third is found in yeast. As a special case of methylotrophs, various amines can be used as carbon sources in trimethylamine metabolism.
